Glycolate biosynthesis in Xenorhabdus khoisanae

Class: Organic acid metabolism. Proteins placed by automatic annotation (unreviewed entries).

Sub-pathway: glycolate from 2-phosphoglycolate
Step 1 of 1: phosphoglycolate phosphatase (EC 3.1.3.18). Genes: AB204_03530 (A0A0J5FW59)
  2-phosphoglycolate + H2O = glycolate + phosphate [RHEA:14369]
